# Phytohormone action > abscisic acid > perception and signalling > receptor activities > plasma membrane-localized receptor (GTG)

Organism: Lupinus albus
Source: MapMan bin assignment (PLAZA 5.0)

Genes assigned to this bin (1):
- Lalb_Chr09g0320081

Identifier: 11.1.2.1.4
Parent bin: Phytohormone action > abscisic acid > perception and signalling > receptor activities
